Alanine and Aspartate Metabolism in Mastigocoleus testarum BC008
Subsystem of EMBL GEMs Mastigocoleus testarum BC008, a genome-scale metabolic model of Mastigocoleus testarum BC008. It holds 7 reactions and 12 genes.
The model file names no subsystems; reactions are grouped by the subsystem or pathway that their identifiers have in BiGG, VMH, KEGG or MetaCyc, so a group may be only a fragment of its pathway.

1. Alanine racemase, EC 5.1.1.1
   L-Alanine ⇌ D-Alanine  (cytosol)
   Genes: WP_027841517.1

2. L-alanine transaminase, EC 2.6.1.2
   2-Oxoglutarate + L-Alanine ⇌ L-Glutamate + Pyruvate  (cytosol)
   Genes: WP_027840154.1

3. Aspartate transaminase, EC 2.6.1.1
   2-Oxoglutarate + L-Aspartate ⇌ L-Glutamate + Oxaloacetate  (cytosol)
   Genes: WP_027842679.1 or WP_027844061.1 or WP_027847044.1 or WP_082650750.1

4. Aspartate semialdehyde dehydrogenase  irreversible, EC 1.2.1.11
   4-Phospho-L-aspartate + H+ + NADPH → L-Aspartate 4-semialdehyde + NADP+ + Phosphate  (cytosol)
   Genes: WP_027842126.1

5. L-asparaginase, EC 3.5.1.38
   L-Asparagine + H2O → L-Aspartate + Ammonium  (cytosol)
   Genes: WP_027843010.1

6. Asparagine synthase (glutamine-hydrolysing), EC 6.3.5.4
   L-Aspartate + ATP + L-Glutamine + H2O → AMP + L-Asparagine + L-Glutamate + H+ + Diphosphate  (cytosol)
   Genes: WP_027841539.1 or WP_027842474.1 or WP_082650561.1

7. L-aspartase, EC 4.3.1.1
   L-Aspartate → Fumarate + Ammonium  (cytosol)
   Genes: WP_027838823.1

Genes: WP_027841517.1, WP_027840154.1, WP_027842126.1, WP_027843010.1, WP_027841539.1, WP_027842474.1, WP_082650561.1, WP_027838823.1, WP_027842679.1, WP_027844061.1, WP_027847044.1, WP_082650750.1